Organism: Tripterygium wilfordii
Source: MapMan bin assignment (PLAZA 5.0)

Genes assigned to this bin (3):
- TWI53G0508
- TWI53G1517
- TWI73G0509

MapMan bin: Chromatin organisation > nucleosome remodeling > ISWI chromatin remodeling complexes > shared ATPase component (CHR11/CHR17)
Identifier: 12.4.2.1
Parent bin: Chromatin organisation > nucleosome remodeling > ISWI chromatin remodeling complexes
